Organism: Alteromonas mediterranea DE. Proteins placed by automatic annotation (unreviewed entries).

Member: 3-deoxy-8-phosphooctulonate synthase (EC 2.5.1.55). Genes: kdsA (MADE_1007670, F2G7M4)
  D-arabinose 5-phosphate + phosphoenolpyruvate + H2O = 3-deoxy-alpha-D-manno-2-octulosonate-8-phosphate + phosphate [RHEA:14053]
Member: Kdo2-lipid IVA acyltransferase (EC 2.3.1.241). Genes: lpxL (MADE_1007410, F2G7H2)
  an alpha-Kdo-(2->4)-alpha-Kdo-(2->6)-lipid IVA + a fatty acyl-[ACP] = an alpha-Kdo-(2->4)-alpha-Kdo-(2->6)-(acyl)-lipid IVA + holo-[ACP] [RHEA:69396]

Pathway: lipopolysaccharide biosynthesis (bacterial outer membrane biogenesis) in Alteromonas mediterranea DE.
